L-leucine degradation in Cladophialophora immunda

Class: Amino-acid degradation. Proteins placed by automatic annotation (unreviewed entries).

Sub-pathway: (S)-3-hydroxy-3-methylglutaryl-CoA from 3-isovaleryl-CoA
Step 2 of 3: methylcrotonoyl-CoA carboxylase (EC 6.4.1.4). Genes: PV07_09287 (A0A0D2AM47), PV07_07323 (A0A0D2CAZ5)
  3-methylbut-2-enoyl-CoA + hydrogencarbonate + ATP = 3-methyl-(2E)-glutaconyl-CoA + ADP + phosphate + H(+) [RHEA:13589]

Not placed at a step:
Member: propionyl-CoA carboxylase (EC 6.4.1.3). Genes: PV07_08938 (A0A0D2CQB7)
  propanoyl-CoA + hydrogencarbonate + ATP = (S)-methylmalonyl-CoA + ADP + phosphate + H(+) [RHEA:23720]
  butanoyl-CoA + hydrogencarbonate + ATP = (2S)-ethylmalonyl-CoA + ADP + phosphate + H(+) [RHEA:59520]
